# Biosynthesis of unsaturated fatty acids - Lipotes vexillifer (Yangtze River dolphin)
KEGG pathway lve01040
Organism: Lipotes vexillifer (Yangtze River dolphin) (Eukaryotes > Animals > Mammals > Artiodactyla)
The steps and any description are KEGG's general ones. This genome's genes are matched to them by orthology.
Class: Metabolism > Lipid metabolism

beta-Oxidation, peroxisome, VLCFA (module M00861, complete in this genome):
(1) (6Z,9Z,12Z,15Z,18Z,21Z)-Tetracosahexaenoyl-CoA => (2E,6Z,9Z,12Z,15Z,18Z,21Z)-Tetracosaheptaenoyl-CoA. (6Z,9Z,12Z,15Z,18Z,21Z)-Tetracosahexaenoyl-CoA + Oxygen <=> (2E,6Z,9Z,12Z,15Z,18Z,21Z)-Tetracosaheptaenoyl-CoA + Hydrogen peroxide (R07934, EC 1.3.3.6). Catalysed by acyl-CoA oxidase: ACOX1 (103074495), ACOX3 (103089784).
(2) (2E,6Z,9Z,12Z,15Z,18Z,21Z)-Tetracosaheptaenoyl-CoA => (3R,6Z,9Z,12Z,15Z,18Z,21Z)-3-Hydroxytetracosahexaenoyl-CoA. (3R,6Z,9Z,12Z,15Z,18Z,21Z)-3-Hydroxytetracosahexaenoyl-CoA <=> (2E,6Z,9Z,12Z,15Z,18Z,21Z)-Tetracosaheptaenoyl-CoA + H2O (R07935, EC 4.2.1.119). Catalysed by (3R)-3-hydroxyacyl-CoA dehydrogenase / 3a,7a,12a-trihydroxy-5b-cholest-24-enoyl-CoA hydratase / enoyl-CoA hydratase 2: HSD17B4 (103084787).
(3) (3R,6Z,9Z,12Z,15Z,18Z,21Z)-3-Hydroxytetracosahexaenoyl-CoA => (6Z,9Z,12Z,15Z,18Z,21Z)-3-Oxotetracosahexaenoyl-CoA. (3R,6Z,9Z,12Z,15Z,18Z,21Z)-3-Hydroxytetracosahexaenoyl-CoA + NAD+ <=> (6Z,9Z,12Z,15Z,18Z,21Z)-3-Oxotetracosahexaenoyl-CoA + NADH + H+ (R07936, EC 1.1.1.-). Catalysed by (3R)-3-hydroxyacyl-CoA dehydrogenase / 3a,7a,12a-trihydroxy-5b-cholest-24-enoyl-CoA hydratase / enoyl-CoA hydratase 2: HSD17B4.
(4) (6Z,9Z,12Z,15Z,18Z,21Z)-3-Oxotetracosahexaenoyl-CoA => (4Z,7Z,10Z,13Z,16Z,19Z)-Docosahexaenoyl-CoA. (4Z,7Z,10Z,13Z,16Z,19Z)-Docosahexaenoyl-CoA + Acetyl-CoA <=> CoA + (6Z,9Z,12Z,15Z,18Z,21Z)-3-Oxotetracosahexaenoyl-CoA (R07937, EC 2.3.1.16, 2.3.1.176). Catalysed by acetyl-CoA acyltransferase 1: ACAA1 (103088661); sterol carrier protein 2: 103081853.
(5) New starting compound: (6Z,9Z,12Z,15Z,18Z)-Tetracosapentaenoyl-CoA => (2E,6Z,9Z,12Z,15Z,18Z)-Tetracosahexaenoyl-CoA. (6Z,9Z,12Z,15Z,18Z)-Tetracosapentaenoyl-CoA + Oxygen <=> (2E,6Z,9Z,12Z,15Z,18Z)-Tetracosahexaenoyl-CoA + Hydrogen peroxide (R07950, EC 1.3.3.6). Catalysed by acyl-CoA oxidase: ACOX1, ACOX3.
(6) (2E,6Z,9Z,12Z,15Z,18Z)-Tetracosahexaenoyl-CoA => (3R,6Z,9Z,12Z,15Z,18Z)-3-Hydroxytetracosapentaenoyl-CoA. (3R,6Z,9Z,12Z,15Z,18Z)-3-Hydroxytetracosapentaenoyl-CoA <=> (2E,6Z,9Z,12Z,15Z,18Z)-Tetracosahexaenoyl-CoA + H2O (R07951, EC 4.2.1.119). Catalysed by (3R)-3-hydroxyacyl-CoA dehydrogenase / 3a,7a,12a-trihydroxy-5b-cholest-24-enoyl-CoA hydratase / enoyl-CoA hydratase 2: HSD17B4.
(7) (3R,6Z,9Z,12Z,15Z,18Z)-3-Hydroxytetracosapentaenoyl-CoA => (6Z,9Z,12Z,15Z,18Z)-3-Oxotetracosapentaenoyl-CoA. (3R,6Z,9Z,12Z,15Z,18Z)-3-Hydroxytetracosapentaenoyl-CoA + NAD+ <=> (6Z,9Z,12Z,15Z,18Z)-3-Oxotetracosapentaenoyl-CoA + NADH + H+ (R07952, EC 1.1.1.-). Catalysed by (3R)-3-hydroxyacyl-CoA dehydrogenase / 3a,7a,12a-trihydroxy-5b-cholest-24-enoyl-CoA hydratase / enoyl-CoA hydratase 2: HSD17B4.
(8) (6Z,9Z,12Z,15Z,18Z)-3-Oxotetracosapentaenoyl-CoA => (4Z,7Z,10Z,13Z,16Z)-Docosapentaenoyl-CoA. (4Z,7Z,10Z,13Z,16Z)-Docosapentaenoyl-CoA + Acetyl-CoA <=> CoA + (6Z,9Z,12Z,15Z,18Z)-3-Oxotetracosapentaenoyl-CoA (R07953, EC 2.3.1.16, 2.3.1.176). Catalysed by acetyl-CoA acyltransferase 1: ACAA1; sterol carrier protein 2: 103081853.

Further reactions:
* (4Z,7Z,10Z,13Z,16Z,19Z)-Docosahexaenoyl-CoA => (4Z,7Z,10Z,13Z,16Z,19Z)-Docosahexaenoic acid. (4Z,7Z,10Z,13Z,16Z,19Z)-Docosahexaenoyl-CoA + H2O <=> CoA + (4Z,7Z,10Z,13Z,16Z,19Z)-Docosahexaenoic acid (R08180, EC 3.1.2.2). Catalysed by acyl-coenzyme A thioesterase 1/2/4: ACOT4 (103071761), ACOT2 (103072862), 103079978.
* Palmitoyl-CoA => Hexadecanoic acid. Palmitoyl-CoA + H2O <=> CoA + Hexadecanoic acid (R01274, EC 3.1.2.2). Catalysed by acyl-coenzyme A thioesterase 1/2/4: ACOT4, ACOT2, 103079978; acyl-coenzyme A thioesterase 7: ACOT7 (103076361).
* Palmitoyl-CoA => 3-Oxostearoyl-CoA + CO2 + CoA. Malonyl-CoA + Palmitoyl-CoA <=> 3-Oxostearoyl-CoA + CoA + CO2 (R07758, EC 2.3.1.199). Catalysed by elongation of very long chain fatty acids protein 6: ELOVL6 (103073053).
* 3-Oxostearoyl-CoA + NADPH + H+ => NADP+ + 3-Hydroxyoctadecanoyl-CoA. 3-Oxostearoyl-CoA + NADPH + H+ <=> 3-Hydroxyoctadecanoyl-CoA + NADP+ (R07759, EC 1.1.1.330). Catalysed by 17beta-estradiol 17-dehydrogenase / very-long-chain 3-oxoacyl-CoA reductase: HSD17B12 (103068441).
* 3-Hydroxyoctadecanoyl-CoA => (2E)-Octadecenoyl-CoA. 3-Hydroxyoctadecanoyl-CoA <=> (2E)-Octadecenoyl-CoA + H2O (R07760, EC 4.2.1.134). Catalysed by very-long-chain (3R)-3-hydroxyacyl-CoA dehydratase: HACD4 (103070282), HACD3 (103080072), HACD1 (103080415), HACD2 (103090885).
* NADPH + H+ + (2E)-Octadecenoyl-CoA => Stearoyl-CoA. (2E)-Octadecenoyl-CoA + NADPH + H+ <=> Stearoyl-CoA + NADP+ (R07761, EC 1.3.1.93). Catalysed by very-long-chain enoyl-CoA reductase: TECR (103070891).
* Stearoyl-CoA => Oleoyl-CoA. Stearoyl-CoA + 2 Ferrocytochrome b5 + Oxygen + 2 H+ <=> Oleoyl-CoA + 2 Ferricytochrome b5 + 2 H2O (R02222, EC 1.14.19.1). Catalysed by stearoyl-CoA desaturase (Delta-9 desaturase): SCD (103086439), SCD5 (103088062).
* Oleoyl-CoA => (9Z)-Octadecenoic acid. Oleoyl-CoA + H2O <=> CoA + (9Z)-Octadecenoic acid (R08176, EC 3.1.2.2). Catalysed by acyl-coenzyme A thioesterase 1/2/4: ACOT4, ACOT2, 103079978; acyl-coenzyme A thioesterase 7: ACOT7.
* Linoleoyl-CoA => gamma-Linolenoyl-CoA. Linoleoyl-CoA + 2 Ferrocytochrome b5 + Oxygen + 2 H+ <=> gamma-Linolenoyl-CoA + 2 Ferricytochrome b5 + 2 H2O (R03814, EC 1.14.19.3). Catalysed by acyl-CoA 6-desaturase (Delta-6 desaturase): FADS2 (103083143).
* gamma-Linolenoyl-CoA => (6Z,9Z,12Z)-Octadecatrienoic acid. gamma-Linolenoyl-CoA + H2O <=> CoA + (6Z,9Z,12Z)-Octadecatrienoic acid (R08181, EC 3.1.2.2). Catalysed by acyl-coenzyme A thioesterase 1/2/4: ACOT4, ACOT2, 103079978; acyl-coenzyme A thioesterase 7: ACOT7.
* Linoleoyl-CoA => Linoleate. Linoleoyl-CoA + H2O <=> CoA + Linoleate (R08177, EC 3.1.2.2). Catalysed by acyl-coenzyme A thioesterase 1/2/4: ACOT4, ACOT2, 103079978; acyl-coenzyme A thioesterase 7: ACOT7.
* (9Z,12Z,15Z)-Octadecatrienoyl-CoA => (6Z,9Z,12Z,15Z)-Octadecatetraenoyl-CoA. (9Z,12Z,15Z)-Octadecatrienoyl-CoA + 2 Ferrocytochrome b5 + Oxygen + 2 H+ <=> (6Z,9Z,12Z,15Z)-Octadecatetraenoyl-CoA + 2 Ferricytochrome b5 + 2 H2O (R07933, EC 1.14.19.3). Catalysed by acyl-CoA 6-desaturase (Delta-6 desaturase): FADS2.
* (9Z,12Z,15Z)-Octadecatrienoyl-CoA => (9Z,12Z,15Z)-Octadecatrienoic acid. (9Z,12Z,15Z)-Octadecatrienoyl-CoA + H2O <=> CoA + (9Z,12Z,15Z)-Octadecatrienoic acid (R08178, EC 3.1.2.2). Catalysed by acyl-coenzyme A thioesterase 1/2/4: ACOT4, ACOT2, 103079978; acyl-coenzyme A thioesterase 7: ACOT7.
* Oleoyl-CoA => (6Z,9Z)-Octadecadienoyl-CoA. Oleoyl-CoA + 2 Ferrocytochrome b5 + Oxygen + 2 H+ <=> (6Z,9Z)-Octadecadienoyl-CoA + 2 Ferricytochrome b5 + 2 H2O (R12167, EC 1.14.19.3). Catalysed by acyl-CoA 6-desaturase (Delta-6 desaturase): FADS2.
* Stearoyl-CoA => Octadecanoic acid. Stearoyl-CoA + H2O <=> CoA + Octadecanoic acid (R08174, EC 3.1.2.2). Catalysed by acyl-coenzyme A thioesterase 1/2/4: ACOT4, ACOT2, 103079978; acyl-coenzyme A thioesterase 7: ACOT7.
* Eicosanoyl-CoA => Icosanoic acid. Eicosanoyl-CoA + H2O <=> CoA + Icosanoic acid (R08175, EC 3.1.2.2). Catalysed by acyl-coenzyme A thioesterase 1/2/4: ACOT4, ACOT2, 103079978.
* (9Z,12Z,15Z,18Z,21Z)-Tetracosapentaenoyl-CoA => (6Z,9Z,12Z,15Z,18Z,21Z)-Tetracosahexaenoyl-CoA. (9Z,12Z,15Z,18Z,21Z)-Tetracosapentaenoyl-CoA + 2 Ferrocytochrome b5 + Oxygen + 2 H+ <=> (6Z,9Z,12Z,15Z,18Z,21Z)-Tetracosahexaenoyl-CoA + 2 Ferricytochrome b5 + 2 H2O (R11110, EC 1.14.19.3). Catalysed by acyl-CoA 6-desaturase (Delta-6 desaturase): FADS2.
* (9Z,12Z,15Z,18Z)-Tetracosatetraenoyl-CoA => (6Z,9Z,12Z,15Z,18Z)-Tetracosapentaenoyl-CoA. (9Z,12Z,15Z,18Z)-Tetracosatetraenoyl-CoA + 2 Ferrocytochrome b5 + Oxygen + 2 H+ <=> (6Z,9Z,12Z,15Z,18Z)-Tetracosapentaenoyl-CoA + 2 Ferricytochrome b5 + 2 H2O (R11111, EC 1.14.19.3). Catalysed by acyl-CoA 6-desaturase (Delta-6 desaturase): FADS2.
* Icosenoyl-CoA => (8Z,11Z)-Icosadienoyl-CoA. Icosenoyl-CoA + 2 Ferrocytochrome b5 + Oxygen + 2 H+ <=> (8Z,11Z)-Icosadienoyl-CoA + 2 Ferricytochrome b5 + 2 H2O (R12168, EC 1.14.19.3). Catalysed by acyl-CoA 6-desaturase (Delta-6 desaturase): FADS2.
* (8Z,11Z)-Icosadienoyl-CoA => (5Z,8Z,11Z)-Icosatrienoyl-CoA. (8Z,11Z)-Icosadienoyl-CoA + 2 Ferrocytochrome b5 + Oxygen + 2 H+ <=> (5Z,8Z,11Z)-Icosatrienoyl-CoA + 2 Ferricytochrome b5 + 2 H2O (R12169, EC 1.14.19.44). Catalysed by acyl-CoA (8-3)-desaturase (Delta-5 desaturase): FADS1 (103082696).
* (11Z,14Z,17Z)-Icosatrienoyl-CoA => (8Z,11Z,14Z,17Z)-Icosatetraenoyl-CoA. (11Z,14Z,17Z)-Icosatrienoyl-CoA + 2 Ferrocytochrome b5 + Oxygen + 2 H+ <=> (8Z,11Z,14Z,17Z)-Icosatetraenoyl-CoA + 2 Ferricytochrome b5 + 2 H2O (R12170, EC 1.14.19.3). Catalysed by acyl-CoA 6-desaturase (Delta-6 desaturase): FADS2.
* (8Z,11Z,14Z,17Z)-Icosatetraenoyl-CoA => (5Z,8Z,11Z,14Z,17Z)-Icosapentaenoyl-CoA. (8Z,11Z,14Z,17Z)-Icosatetraenoyl-CoA + 2 Ferrocytochrome b5 + Oxygen + 2 H+ <=> (5Z,8Z,11Z,14Z,17Z)-Icosapentaenoyl-CoA + 2 Ferricytochrome b5 + 2 H2O (R11060, EC 1.14.19.44). Catalysed by acyl-CoA (8-3)-desaturase (Delta-5 desaturase): FADS1.
* (5Z,8Z,11Z,14Z,17Z)-Icosapentaenoyl-CoA => (5Z,8Z,11Z,14Z,17Z)-Icosapentaenoic acid. (5Z,8Z,11Z,14Z,17Z)-Icosapentaenoyl-CoA + H2O <=> CoA + (5Z,8Z,11Z,14Z,17Z)-Icosapentaenoic acid (R08179, EC 3.1.2.2). Catalysed by acyl-coenzyme A thioesterase 1/2/4: ACOT4, ACOT2, 103079978.
* (11Z,14Z)-Icosadienoyl-CoA => 8,11,14-Eicosatrienoyl-CoA. (11Z,14Z)-Icosadienoyl-CoA + 2 Ferrocytochrome b5 + Oxygen + 2 H+ <=> 8,11,14-Eicosatrienoyl-CoA + 2 Ferricytochrome b5 + 2 H2O (R12171, EC 1.14.19.3). Catalysed by acyl-CoA 6-desaturase (Delta-6 desaturase): FADS2.
* 8,11,14-Eicosatrienoyl-CoA => Dihomo-gamma-linolenate. 8,11,14-Eicosatrienoyl-CoA + H2O <=> CoA + Dihomo-gamma-linolenate (R08182, EC 3.1.2.2). Catalysed by acyl-coenzyme A thioesterase 1/2/4: ACOT4, ACOT2, 103079978.
* 8,11,14-Eicosatrienoyl-CoA => Arachidonyl-CoA. 8,11,14-Eicosatrienoyl-CoA + 2 Ferrocytochrome b5 + Oxygen + 2 H+ <=> Arachidonyl-CoA + 2 Ferricytochrome b5 + 2 H2O (R11059, EC 1.14.19.44). Catalysed by acyl-CoA (8-3)-desaturase (Delta-5 desaturase): FADS1.
* Arachidonyl-CoA => Arachidonate. Arachidonyl-CoA + H2O <=> CoA + Arachidonate (R08183, EC 3.1.2.2). Catalysed by acyl-coenzyme A thioesterase 1/2/4: ACOT4, ACOT2, 103079978.
* Palmitoyl-CoA => Sapienoyl-CoA. Palmitoyl-CoA + 2 Ferrocytochrome b5 + Oxygen + 2 H+ <=> Sapienoyl-CoA + 2 Ferricytochrome b5 + 2 H2O (R12172, EC 1.14.19.3). Catalysed by acyl-CoA 6-desaturase (Delta-6 desaturase): FADS2.
* Palmitoyl-CoA => Palmitoleoyl-CoA. Palmitoyl-CoA + 2 Ferrocytochrome b5 + Oxygen + 2 H+ <=> Palmitoleoyl-CoA + 2 Ferricytochrome b5 + 2 H2O (R12173, EC 1.14.19.1). Catalysed by stearoyl-CoA desaturase (Delta-9 desaturase): SCD, SCD5.

Other genes on the map:
* 103081315: acyl-coenzyme A amino acid N-acyltransferase 2-like [K00659; EC 2.3.1.65, 3.1.2.27, 3.1.2.2]
* BAAT (103082496): bile acid-CoA:amino acid N-acyltransferase [K00659; EC 2.3.1.65, 3.1.2.27, 3.1.2.2]
* ELOVL2 (103085369): LOW QUALITY PROTEIN: elongation of very long chain fatty acids protein 2 [K10205; EC 2.3.1.199]
* ELOVL5 (103086524): elongation of very long chain fatty acids protein 5 [K10244; EC 2.3.1.199]
* ELOVL1 (103080456): elongation of very long chain fatty acids protein 1 isoform X1 [K10247; EC 2.3.1.199]
* ELOVL3 (103075618): LOW QUALITY PROTEIN: elongation of very long chain fatty acids protein 3 [K10248; EC 2.3.1.199]
* ELOVL4 (103083406): elongation of very long chain fatty acids protein 4 [K10249; EC 2.3.1.199]
* ELOVL7 (103079296): elongation of very long chain fatty acids protein 7 [K10250; EC 2.3.1.199]

Modules complete in this genome:
* Fatty acid elongation in endoplasmic reticulum (M00415)
* beta-Oxidation, peroxisome, VLCFA (M00861)
